A pathway in Canis familiaris.

Interactions:
- DYDC1 binds SH3GL3 (PMID 19545932)
- DYDC1 binds RSPH1:RSPH3:RSPH9:RSPH4A:RSPH6A:RSPH14:DNAJB13:ROPN1L:NME5:IQUB:Axonemal radial spoke complex 1 (RS1):DYDC1 complex (PMID 23993197)
- RSPH1:RSPH3:RSPH9:RSPH4A:RSPH6A:RSPH14:DNAJB13:ROPN1L:NME5:IQUB:Axonemal radial spoke complex 1 (RS1):DYDC1 complex -> Spermatogenesis
- DYDC2 -> Unknown function
- PRXL2A -| [MAPK signaling pathway] (PMID 26438880)
- TSPAN14 stimulates ADAM10 (PMID 26668317, 23035126, 26686862)
- SH2D4B -> Unknown function possibly involved in T-cell signaling
- NRG3 stimulates ERBB4 (PMID 9275162)
- GHITM -| AFG3L2 (PMID 36321428)
- C10orf99 (GPR15LG) binds GPR15 (PMID 28900043, 28936214)
- CDHR1 binds SUSD2 (PMID 25351403)
- CDHR1 stimulates MAS1 (PMID 35704588)
- LRIT2 -> Unknown function
- LRIT1 -> Unknown function
- Mg²⁺ is required for MAT1A
- K⁺ is required for MAT1A
- (ATP, H₂O, L-methionine) => (Diphosphate, Phosphate, S-adenosyl-L-methionine) (catalysed by MAT1A; Rhea 21080; PMID 10677294)
- TNFSF11 stimulates NFKB1 (inhibited by PRXL2A; PMID 19951071)
- K⁺ -> K⁺ [mitochondria] (catalysed by GHITM; PMID 36321428)
- Ca²⁺ [mitochondria] -> Ca²⁺ (catalysed by GHITM; PMID 36321428, 35912435)
- H⁺ [mitochondria] -> H⁺ (catalysed by GHITM; PMID 36321428)
- SIRT4 -| GLUD1 (PMID 16959573)
- CCSER2 -> Unknown function likely microtubule binding
- GRID1 binds L-glutamate
- L-glutamate => 2-oxoglutarate (catalysed by GLUD1; Rhea 15133; PMID 11032875)
- WAPL binds PDS5A:PDS5B:WAPL complex (PMID 26895425)
- PDS5A:PDS5B:WAPL complex stimulates SMC3:STAG1:RAD21:Nuclear mitotic cohesin complex:SMC1A complex (PMID 31577909, 26895425)
- OPN4 binds 11-cis-Retinaldehyde (PMID 15674244)
- LDB3 binds ACTN2 (PMID 10391924)
- LDB3 binds PKA (PMID 23996002)
- LDB3 binds PKC (PMID 10391924)
- BMPR1A modifies BMP2 (PMID 11263668)
- BMPR1A modifies SF3B4 (PMID 15351706)
- BMPR1A binds ZMYND11 (PMID 9663660)
- BMPR1A -| [WNT signaling] (PMID 15090551)
- MMRN2 -| VEGFA (PMID 22020326)
- SNCG binds BUB1B (PMID 14576821)
- ADIRF stimulates PPARG (PMID 23239344)
- ADIRF stimulates CEBPA (PMID 23239344)
- FAM25A -> Unknown function
- SHLD2 binds SHLD3:SHLD1:MAD2L2:Shieldin complex:SHLD2 complex (PMID 29656893, 29789392)
- Retinal => 11-cis-Retinaldehyde (catalysed by RGR; PMID 7947717, 10037690)

Also drawn, without a connecting line: LINC00858; MIR346

Genes and proteins (63): MIR346, RSPH1, RSPH3, RSPH9, RSPH4A, RSPH6A, RSPH14, DNAJB13, ROPN1L, NME5, IQUB, DYDC1, SHLD3, MMRN2, PDS5A, CCSER2, SH2D4B, ACTN2, CEBPA, SNCG, BUB1B, SUSD2, GPR15LG, SMC3, SHLD1, MAS1, BMPR1A, STAG1, GHITM, TSPAN14, GLUD1, RAD21, MAT1A, DYDC2, ERBB4, LRIT1, PRXL2A, SMC1A, NRG3, MAD2L2, OPN4, SIRT4, ZMYND11, LDB3, WAPL, SHLD2, BMP2, VEGFA, ADIRF, SF3B4, AFG3L2, PPARG, SH3GL3, GRID1, GPR15, ADAM10, FAM25A, RGR, TNFSF11, LRIT2, NFKB1, PDS5B, CDHR1

Metabolites: K⁺, Ca²⁺, L-glutamate, H⁺, ATP, H₂O, L-methionine, 11-cis-Retinaldehyde, 2-oxoglutarate, Retinal, Mg²⁺, Diphosphate, Phosphate, S-adenosyl-L-methionine

This is the pathway: 10q22q23 copy number variation
Canis familiaris pathway, WikiPathways WP5402
This pathway was inferred from Homo sapiens pathway WP5402.gpml (WP5402_r140041) with a 89.0% conversion rate.
Classified as: chromosomal deletion syndrome; disease pathway; chromosomal duplication syndrome

10q22q23 copy number variation syndrome is a rare genetic syndrome caused by a deletion or duplication in the region 10q22q23 of chromosome 10. The exact position (chr10:82,045,472-88,931,651, GRCh37) was taken from Kirov et al. 2014 and literature cited there. Patients usually suffer from developmental delay and psychiatric disorders as well as facial dyspmorphisms, and cardiac abnormalities.

Linked pathways: WNT signaling; MAPK signaling pathway
Diagram labels: dark; light
Notes on components:
- Axonemal radial spoke complex 1 (RS1): complex portal
- 11-cis-Retinaldehyde: 11-cis-retinal
- Retinal: all-trans-retinal
References:
- Noy PJ et al. (2016) TspanC8 Tetraspanins and A Disintegrin and Metalloprotease 10 (ADAM10) Interact via Their Extracellular Regions: EVIDENCE FOR DISTINCT BINDING MECHANISMS FOR DIFFERENT TspanC8 PROTEINS. J Biol Chem. PMID 26668317
- Nickel J et al. (2001) The crystal structure of the BMP-2:BMPR-IA complex and the generation of BMP-2 antagonists. J Bone Joint Surg Am. PMID 11263668
- Melyan Z et al. (2005) Addition of human melanopsin renders mammalian cells photoresponsive. Nature. PMID 15674244
- Gupta R et al. (2018) DNA Repair Network Analysis Reveals Shieldin as a Key Regulator of NHEJ and PARP Inhibitor Sensitivity. Cell. PMID 29656893
- Patron M et al. (2022) Regulation of mitochondrial proteostasis by the proton gradient. EMBO J. PMID 35912435
- Jouannet S et al. (2016) TspanC8 tetraspanins differentially regulate the cleavage of ADAM10 substrates, Notch activation and ADAM10 membrane compartmentalization. Cell Mol Life Sci. PMID 26686862
- Nishanian TG et al. (2004) Interaction of the BMPR-IA tumor suppressor with a developmentally relevant splicing factor. Biochem Biophys Res Commun. PMID 15351706
- Shen D et al. (1994) A human opsin-related gene that encodes a retinaldehyde-binding protein. Biochemistry. PMID 7947717
- Lapinski PE et al. (2009) The T-cell-specific adapter protein family: TSAd, ALX, and SH2D4A/SH2D4B. Immunol Rev. PMID 19909368
- Chamberlin ME et al. (2000) Methionine adenosyltransferase I/III deficiency: novel mutations and clinical variations. Am J Hum Genet. PMID 10677294
- Zhou Q et al. (1999) Cypher, a striated muscle-restricted PDZ and LIM domain-containing protein, binds to alpha-actinin-2 and protein kinase C. J Biol Chem. PMID 10391924
- Plaitakis A et al. (2000) Nerve tissue-specific (GLUD2) and housekeeping (GLUD1) human glutamate dehydrogenases are regulated by distinct allosteric mechanisms: implications for biologic function. J Neurochem. PMID 11032875
- Suply T et al. (2017) A natural ligand for the orphan receptor GPR15 modulates lymphocyte recruitment to epithelia. Sci Signal. PMID 28900043
- Beckouët F et al. (2016) Releasing Activity Disengages Cohesin's Smc3/Scc1 Interface in a Process Blocked by Acetylation. Mol Cell. PMID 26895425
- Ni Y et al. (2013) A Novel pro-adipogenesis factor abundant in adipose tissues and over-expressed in obesity acts upstream of PPARγ and C/EBPα. J Bioenerg Biomembr. PMID 23239344
- Haigis MC et al. (2006) SIRT4 inhibits glutamate dehydrogenase and opposes the effects of calorie restriction in pancreatic beta cells. Cell. PMID 16959573
- Yatskevich S et al. (2019) Organization of Chromosomal DNA by SMC Complexes. Annu Rev Genet. PMID 31577909
- Zhang D et al. (1997) Neuregulin-3 (NRG3): a novel neural tissue-enriched protein that binds and activates ErbB4. Proc Natl Acad Sci U S A. PMID 9275162
- Gupta A et al. (2003) Breast cancer-specific gene 1 interacts with the mitotic checkpoint kinase BubR1. Oncogene. PMID 14576821
- Pan W et al. (2014) CSBF/C10orf99, a novel potential cytokine, inhibits colon cancer cell growth through inducing G1 arrest. Sci Rep. PMID 25351403
- Mishina Y et al. (2004) Bone morphogenetic protein type IA receptor signaling regulates postnatal osteoblast function and bone remodeling. J Biol Chem. PMID 15090551
- Tomida J et al. (2018) FAM35A associates with REV7 and modulates DNA damage responses of normal and BRCA1-defective cells. EMBO J. PMID 29789392
- Li S et al. (2009) Interaction of SH3P13 and DYDC1 protein: a germ cell component that regulates acrosome biogenesis during spermiogenesis. Eur J Cell Biol. PMID 19545932
- Lin C et al. (2013) Cypher/ZASP is a novel A-kinase anchoring protein. J Biol Chem. PMID 23996002
- Xu Y et al. (2010) PAMM: a redox regulatory protein that modulates osteoclast differentiation. Antioxid Redox Signal. PMID 19951071
- Kott E et al. (2013) Loss-of-function mutations in RSPH1 cause primary ciliary dyskinesia with central-complex and radial-spoke defects. Am J Hum Genet. PMID 23993197
- Hao W et al. (1999) The endogenous chromophore of retinal G protein-coupled receptor opsin from the pigment epithelium. J Biol Chem. PMID 10037690
- Haining EJ et al. (2012) The TspanC8 subgroup of tetraspanins interacts with A disintegrin and metalloprotease 10 (ADAM10) and regulates its maturation and cell surface expression. J Biol Chem. PMID 23035126
- Austin S et al. (2022) TMBIM5 is the Ca(2+) /H(+) antiporter of mammalian mitochondria. EMBO Rep. PMID 36321428
- Kurozumi K et al. (1998) BRAM1, a BMP receptor-associated molecule involved in BMP signalling. Genes Cells. PMID 9663660
- Ocón B et al. (2017) A Mucosal and Cutaneous Chemokine Ligand for the Lymphocyte Chemoattractant Receptor GPR15. Front Immunol. PMID 28936214
- Lorenzon E et al. (2012) MULTIMERIN2 impairs tumor angiogenesis and growth by interfering with VEGF-A/VEGFR2 pathway. Oncogene. PMID 22020326
- Tseng PY et al. (2022) GPR15L is an epithelial inflammation-derived pruritogen. Sci Adv. PMID 35704588
- Guo F et al. (2015) Adipocyte-derived PAMM suppresses macrophage inflammation by inhibiting MAPK signalling. Biochem J. PMID 26438880